Folate biosynthesis - Corynebacterium pyruviciproducens
KEGG pathway cpyr00790
Organism: Corynebacterium pyruviciproducens (Prokaryotes > Bacteria > Actinomycetota > Corynebacterium)
Genes are placed on KEGG's reference pathway by orthology. The organism may not use every step.
Class: Metabolism > Metabolism of cofactors and vitamins

Tetrahydrofolate biosynthesis, GTP => THF (module M00126, partly present):
(1) GTP => Formamidopyrimidine nucleoside triphosphate. GTP + H2O <=> Formamidopyrimidine nucleoside triphosphate (R00428, EC 3.5.4.16). Catalysed by GTP cyclohydrolase IA: folE (CYJ47_01035).
(2) Formamidopyrimidine nucleoside triphosphate => 2,5-Diaminopyrimidine nucleoside triphosphate. Formamidopyrimidine nucleoside triphosphate + H2O <=> 2,5-Diaminopyrimidine nucleoside triphosphate + Formate (R05046, EC 3.5.4.16). Catalysed by GTP cyclohydrolase IA: folE.
(3) 2,5-Diaminopyrimidine nucleoside triphosphate <=> 2,5-Diamino-6-(5'-triphosphoryl-3',4'-trihydroxy-2'-oxopentyl)-amino-4-oxopyrimidine (R05048, EC 3.5.4.16). Catalysed by GTP cyclohydrolase IA: folE.
(4) 2,5-Diamino-6-(5'-triphosphoryl-3',4'-trihydroxy-2'-oxopentyl)-amino-4-oxopyrimidine => 7,8-Dihydroneopterin 3'-triphosphate. 7,8-Dihydroneopterin 3'-triphosphate + H2O <=> 2,5-Diamino-6-(5'-triphosphoryl-3',4'-trihydroxy-2'-oxopentyl)-amino-4-oxopyrimidine (R04639, EC 3.5.4.16). Catalysed by GTP cyclohydrolase IA: folE.
(5) 7,8-Dihydroneopterin 3'-triphosphate => Dihydroneopterin phosphate. Reaction R04638. No gene is listed for this step.
(6) Dihydroneopterin phosphate => 7,8-Dihydroneopterin. Reaction R04621. No gene is listed for this step.
  Alternative to steps 5-6: 7,8-Dihydroneopterin 3'-triphosphate => 7,8-Dihydroneopterin. 7,8-Dihydroneopterin 3'-triphosphate + 3 H2O <=> 7,8-Dihydroneopterin + 3 Orthophosphate (R04620, EC 3.1.3.1). Catalysed by alkaline phosphatase: phoA (CYJ47_12585); alkaline phosphatase D: CYJ47_00045, CYJ47_11680.
(7) 7,8-Dihydroneopterin => 6-(Hydroxymethyl)-7,8-dihydropterin. Reaction R03504. No gene is listed for this step.
(8) 6-(Hydroxymethyl)-7,8-dihydropterin => 6-Hydroxymethyl-7,8-dihydropterin diphosphate. ATP + 6-(Hydroxymethyl)-7,8-dihydropterin <=> AMP + 6-Hydroxymethyl-7,8-dihydropterin diphosphate (R03503, EC 2.7.6.3). Catalysed by 2-amino-4-hydroxy-6-hydroxymethyldihydropteridine diphosphokinase: folK (CYJ47_01050).
(9) From the product of step 7: 6-(Hydroxymethyl)-7,8-dihydropterin => Dihydropteroate. 6-(Hydroxymethyl)-7,8-dihydropterin + 4-Aminobenzoate <=> Dihydropteroate + H2O (R03066, EC 2.5.1.15). Catalysed by dihydropteroate synthase: folP (CYJ47_01040); dihydropteroate synthase type 1: sul1 (CYJ47_11215).
(10) From the product of step 8: 6-Hydroxymethyl-7,8-dihydropterin diphosphate => Dihydropteroate. 6-Hydroxymethyl-7,8-dihydropterin diphosphate + 4-Aminobenzoate <=> Diphosphate + Dihydropteroate (R03067, EC 2.5.1.15). Catalysed by dihydropteroate synthase: folP; dihydropteroate synthase type 1: sul1.
(11) Dihydropteroate => Dihydrofolate. ATP + Dihydropteroate + L-Glutamate <=> ADP + Orthophosphate + Dihydrofolate (R02237, EC 6.3.2.12, 6.3.2.17). Catalysed by dihydrofolate synthase / folylpolyglutamate synthase: CYJ47_03170.
(12) Dihydrofolate <=> Tetrahydrofolate. Tetrahydrofolate + NAD+ <=> Dihydrofolate + NADH + H+ (R00936, EC 1.5.1.3). Catalysed by dihydrofolate reductase: CYJ47_08655. Alternatively: Tetrahydrofolate + NADP+ <=> Dihydrofolate + NADPH + H+ (R00939, EC 1.5.1.3). Catalysed by dihydrofolate reductase: CYJ47_08655.

Molybdenum cofactor biosynthesis, GTP => molybdenum cofactor (module M00880, partly present):
(1) GTP => (8S)-3',8-Cyclo-7,8-dihydroguanosine 5'-triphosphate. GTP + S-Adenosyl-L-methionine + Reduced acceptor <=> (8S)-3',8-Cyclo-7,8-dihydroguanosine 5'-triphosphate + 5'-Deoxyadenosine + L-Methionine + Acceptor (R09394, EC 4.1.99.22). Catalysed by GTP 3',8-cyclase: moaA (CYJ47_07645).
(2) (8S)-3',8-Cyclo-7,8-dihydroguanosine 5'-triphosphate => Precursor Z. (8S)-3',8-Cyclo-7,8-dihydroguanosine 5'-triphosphate + H2O <=> Precursor Z + Diphosphate (R11372, EC 4.6.1.17). Catalysed by cyclic pyranopterin monophosphate synthase: moaC (CYJ47_07670).
(3) Precursor Z => Molybdopterin. Precursor Z + 2 Thiocarboxy-[sulfur-carrier protein] <=> Molybdopterin + 2 Sulfur-carrier protein (R09395, EC 2.8.1.12). Catalysed by molybdopterin synthase catalytic subunit: CYJ47_07660.
(4) Molybdopterin => Adenylated molybdopterin. Reaction R09726. No gene is listed for this step.
(5) Adenylated molybdopterin => Molybdoenzyme molybdenum cofactor. Adenylated molybdopterin + Molybdate <=> Molybdoenzyme molybdenum cofactor + AMP + H2O (R09735, EC 2.10.1.1). Catalysed by molybdopterin molybdotransferase: CYJ47_07665, CYJ47_08470.

Further reactions:
  GTP => 2,5-Diamino-6-(5-phospho-D-ribosylamino)pyrimidin-4(3H)-one. GTP + 4 H2O <=> Formate + 2,5-Diamino-6-(5-phospho-D-ribosylamino)pyrimidin-4(3H)-one + 2 Orthophosphate (R00425, EC 3.5.4.25). Catalysed by 3,4-dihydroxy 2-butanone 4-phosphate synthase / GTP cyclohydrolase II: CYJ47_05670.
  Dihydrofolate <=> Folate. Dihydrofolate + NAD+ <=> Folate + NADH + H+ (R02235, EC 1.5.1.3). Catalysed by dihydrofolate reductase: CYJ47_08655.
  Folate => Tetrahydrofolate. Tetrahydrofolate + 2 NAD+ <=> Folate + 2 NADH + 2 H+ (R00937, EC 1.5.1.3). Catalysed by dihydrofolate reductase: CYJ47_08655.
  Tetrahydrofolate <=> THF-L-glutamate. ATP + Tetrahydrofolate + L-Glutamate <=> ADP + Orthophosphate + THF-L-glutamate (R00942, EC 6.3.2.17). Catalysed by dihydrofolate synthase / folylpolyglutamate synthase: CYJ47_03170.
  Folate => Tetrahydrofolate. Tetrahydrofolate + 2 NADP+ <=> Folate + 2 NADPH + 2 H+ (R00940, EC 1.5.1.3). Catalysed by dihydrofolate reductase: CYJ47_08655.
  Dihydrofolate <=> Folate. Dihydrofolate + NADP+ <=> Folate + NADPH + H+ (R02236, EC 1.5.1.3). Catalysed by dihydrofolate reductase: CYJ47_08655.
  7,8-Dihydrobiopterin => Tetrahydrobiopterin. Tetrahydrobiopterin + NADP+ <=> 7,8-Dihydrobiopterin + NADPH + H+ (R11765, EC 1.5.1.3). Catalysed by dihydrofolate reductase: CYJ47_08655.
  Chorismate => 4-Amino-4-deoxychorismate. Chorismate + L-Glutamine <=> 4-Amino-4-deoxychorismate + L-Glutamate (R01716, EC 2.6.1.85). Catalysed by para-aminobenzoate synthetase: pabB (CYJ47_00030).
  4-Amino-4-deoxychorismate => 4-Aminobenzoate. 4-Amino-4-deoxychorismate <=> 4-Aminobenzoate + Pyruvate (R05553, EC 4.1.3.38). Catalysed by 4-amino-4-deoxychorismate lyase: CYJ47_01555.
  THF-polyglutamate <=> THF-polyglutamate. ATP + THF-polyglutamate(n) + L-Glutamate <=> ADP + Orthophosphate + THF-polyglutamate(n+1) (R04241, EC 6.3.2.17). Catalysed by dihydrofolate synthase / folylpolyglutamate synthase: CYJ47_03170.
